# Franconibacter pulveris SL.qac10

Carbohydrate-active enzymes of this genome, by CAZy family (locus or protein name [GenBank protein]).
Taxonomy ID: 435910
Lineage: cellular organisms; Bacteria; Pseudomonadati; Pseudomonadota; Gammaproteobacteria; Enterobacterales; Enterobacteriaceae; Franconibacter
Glycoside Hydrolases (GH) in 69 proteins; GlycosylTransferases (GT) in 47 proteins; Polysaccharide Lyases (PL) in 1 proteins; Carbohydrate Esterases (CE) in 6 proteins; Carbohydrate-Binding Modules (CBM) in 14 proteins

GH1
  ACBV55_06800 [XES85555.1]
  ACBV55_18825 [XES83576.1]
  ACBV55_18665 [XES83547.1]
  ACBV55_12580 [XES82432.1]
GH1+GT4
  ACBV55_21545 [XES84086.1]
GH2
  ACBV55_04435 [XES85121.1]
  ACBV55_05290 [XES85282.1]
GH3
  ACBV55_08040 (NagZ) [XES85792.1]
  ACBV55_15390 (BglX) [XES82945.1]
  ACBV55_13105 [XES82528.1]
GH4
  ACBV55_13140 [XES82535.1]
  ACBV55_17180 [XES86544.1]
  ACBV55_04725 [XES85177.1]
GH5
  ACBV55_19300 [XES83665.1]
GH8
  ACBV55_11175 [XES86376.1]
  ACBV55_21680 (BcsZ) [XES84113.1]
GH13
  ACBV55_10125 [XES86178.1]
  ACBV55_21965 [XES84165.1]
  ACBV55_10815 [XES86308.1]
  ACBV55_11210 (TreY) [XES86383.1]
  ACBV55_05895 [XES85396.1]
  ACBV55_02325 (TreC) [XES84733.1]
  ACBV55_05900 [XES85397.1]
  ACBV55_14295 (AmyA) [XES82745.1]
GH15
  ACBV55_12365 [XES82392.1]
  ACBV55_18075 [XES83441.1]
GH18+CBM5+CBM5
  ACBV55_15795 [XES83023.1]
GH19
  ACBV55_13755 [XES82649.1]
GH19+CBM73
  ACBV55_03875 [XES85024.1]
GH20
  ACBV55_06175 [XES85442.1]
GH23
  ACBV55_03015 (SltY) [XES84860.1]
  ACBV55_08915 (EmtA) [XES85955.1]
  ACBV55_17340 (MltF) [XES83313.1]
  ACBV55_19490 (MltC) [XES83700.1]
  ACBV55_15805 (IagB) [XES83025.1]
GH23+CBM50+CBM50
  ACBV55_04010 (MltD) [XES85045.1]
GH24
  ACBV55_17570 [XES83358.1]
  ACBV55_08305 [XES86473.1]
  ACBV55_14495 [XES82782.1]
GH31
  ACBV55_06825 [XES85560.1]
  ACBV55_22405 [XES84248.1]
GH32
  ACBV55_19920 [XES83781.1]
GH36
  ACBV55_00320 [XES84379.1]
GH37
  ACBV55_11295 [XES86398.1]
  ACBV55_08935 (TreA) [XES85959.1]
GH43
  ACBV55_03525 [XES84958.1]
  ACBV55_03535 [XES84960.1]
GH65
  ACBV55_10160 [XES86185.1]
GH73
  ACBV55_07910 (FlgJ) [XES85767.1]
GH77
  ACBV55_21240 (MalQ) [XES84026.1]
GH102
  ACBV55_18530 (MltA) [XES83522.1]
GH103
  ACBV55_18275 (MltB) [XES83472.1]
GH105
  ACBV55_13995 [XES82693.1]
GH108
  ACBV55_09395 (TssI) [XES86048.1]
GH186
  ACBV55_10540 [XES86255.1]
  ACBV55_07755 (MdoG) [XES85738.1]
GHnc
  ACBV55_15675 [XES82999.1]
  ACBV55_21960 [XES84164.1]
  ACBV55_00105 [XES84342.1]
  ACBV55_22850 [XES86644.1]
  ACBV55_22780 [XES84318.1]
GT1
  ACBV55_19320 [XES83669.1]
GT2
  ACBV55_22205 [XES84210.1]
  ACBV55_22185 [XES84206.1]
  ACBV55_15185 (WcaA) [XES82906.1]
  ACBV55_11155 (BcsA) [XES86372.1]
  ACBV55_04465 [XES85127.1]
  ACBV55_02980 [XES84853.1]
  ACBV55_15165 (WcaE) [XES86531.1]
  ACBV55_14335 (WcaA) [XES86525.1]
  ACBV55_22135 [XES84196.1]
  ACBV55_15070 [XES82885.1]
  ACBV55_21730 (PgaC) [XES84121.1]
  ACBV55_21690 (BcsA) [XES84115.1]
  ACBV55_15035 [XES82878.1]
  ACBV55_07760 (MdoH) [XES85739.1]
GT4
  ACBV55_15060 [XES82883.1]
  ACBV55_22175 [XES84204.1]
  ACBV55_15175 (WcaC) [XES82905.1]
  ACBV55_15140 (WcaI) [XES82899.1]
  ACBV55_15110 (WcaL) [XES82893.1]
  ACBV55_22170 [XES84203.1]
GT5
  ACBV55_21285 (GlgA) [XES84035.1]
GT9
  ACBV55_22160 (RfaC) [XES84201.1]
  ACBV55_22155 (RfaF) [XES84200.1]
  ACBV55_22165 (RfaQ) [XES84202.1]
GT19
  ACBV55_03855 (LpxB) [XES85020.1]
GT20
  ACBV55_11070 [XES86356.1]
  ACBV55_14115 (OtsA) [XES82714.1]
GT26
  ACBV55_00790 (WecG) [XES84462.1]
GT28
  ACBV55_03425 (MurG) [XES84938.1]
GT30
  ACBV55_22200 (WaaA) [XES84209.1]
GT35
  ACBV55_12095 [XES82341.1]
  ACBV55_21245 (MalP) [XES84027.1]
  ACBV55_21280 (GlgP) [XES84034.1]
GT51
  ACBV55_03705 (MrcB) [XES84991.1]
  ACBV55_21135 (MrcA) [XES84006.1]
  ACBV55_17165 (PbpC) [XES83279.1]
  ACBV55_20285 (MtgA) [XES83848.1]
GT56
  ACBV55_00780 [XES84460.1]
GT107+GT107
  ACBV55_02995 [XES84856.1]
GT112
  ACBV55_13030 [XES82514.1]
GT119
  ACBV55_03420 (FtsW) [XES84937.1]
  ACBV55_06000 (MrdB) [XES85416.1]
GT120
  ACBV55_00785 (WzyE) [XES84461.1]
GT122
  ACBV55_15065 [XES82884.1]
GTnc
  ACBV55_14765 (NrfB) [XES82833.1]
PL22
  ACBV55_18730 [XES83560.1]
CE4
  ACBV55_04055 (PuuE) [XES85053.1]
CE4+GH153
  ACBV55_11795 (PgaB) [XES82286.1]
  ACBV55_21725 (PgaB) [XES84120.1]
CE8
  ACBV55_06530 [XES85501.1]
CE9
  ACBV55_06150 (NagA) [XES85438.1]
CE11
  ACBV55_03455 (LpxC) [XES84944.1]
CBM5+CBM5+GH18+CBM73
  ACBV55_15800 [XES83024.1]
CBM34+GH13
  ACBV55_04915 (MalZ) [XES85213.1]
CBM48+GH13
  ACBV55_21295 (GlgX) [XES84037.1]
  ACBV55_21300 (GlgB) [XES84038.1]
  ACBV55_11215 (GlgX) [XES86384.1]
  ACBV55_11205 (TreZ) [XES86382.1]
CBM50
  ACBV55_08640 (LysM) [XES85904.1]
  ACBV55_18760 (ActS) [XES86558.1]
  ACBV55_18310 (NlpD) [XES83479.1]
  ACBV55_08555 (MepM) [XES85888.1]